Organism: Massilia eburnea. Proteins placed by automatic annotation (unreviewed entries).

Sub-pathway: D-glycero-alpha-D-manno-heptose 7-phosphate and D-glycero-beta-D-manno-heptose 7-phosphate from sedoheptulose 7-phosphate
Step 1 of 1: D-sedoheptulose-7-phosphate isomerase (EC 5.3.1.28). Genes: gmhA (GM658_20350, A0A6L6QKQ3)
  2 D-sedoheptulose 7-phosphate = D-glycero-alpha-D-manno-heptose 7-phosphate + D-glycero-beta-D-manno-heptose 7-phosphate [RHEA:27489]

Pathway: D-glycero-D-manno-heptose 7-phosphate biosynthesis (carbohydrate biosynthesis) in Massilia eburnea.
